Clusters of the STRING functional association network
Organism: Nematostella vectensis
Each line gives the genes, then the name.

v1g84710, v1g199363, v1g201595, v1g9428, v1g225983 -> Beta-fructofuranosidase activity, and Hexokinase
v1g237765, v1g197093, v1g97774, v1g164443, v1g99928, v1g214799 -> L-methionine salvage from methylthioadenosine, and Class II Aldolase and Adducin N-terminal domain
v1g177644, v1g158601, v1g159736, v1g86003, v1g179716, v1g180278, v1g239738, v1g200530, v1g20079, v1g164768, v1g184356, v1g184779, v1g206892, v1g108550, v1g168735, v1g114093, v1g169195, v1g188859, v1g188937, v1g189124, v1g27729, v1g170196, v1g117537, v1g118418, v1g170851, v1g235541, v1g120584, v1g227269, v1g60573, v1g171935, v1g125111, v1g247336, v1g131297, v1g237514, v1g217427, v1g233680, v1g175175, v1g15022, v1g62331, v1g221675, v1g144785, v1g195800, v1g148077, v1g223285, v1g150101, v1g46486, v1g7919, v1g154243, v1g225442, v1g155850 -> Mixed, incl. Propanoate metabolism, and Beta oxidation of octanoyl-CoA to hexanoyl-CoA
v1g177644, v1g158601, v1g159736, v1g86003, v1g179716, v1g180278, v1g239738, v1g200530, v1g20079, v1g164768, v1g184779, v1g108550, v1g114093, v1g169195, v1g188859, v1g188937, v1g189124, v1g170196, v1g117537, v1g118418, v1g170851, v1g235541, v1g120584, v1g227269, v1g60573, v1g171935, v1g125111, v1g237514, v1g217427, v1g195800 -> Propanoate metabolism, and Acyl-CoA dehydrogenase, N-terminal domain
v1g177644, v1g158601, v1g159736, v1g86003, v1g179716, v1g200530, v1g164768, v1g108550, v1g114093, v1g188859, v1g188937, v1g189124, v1g118418, v1g170851, v1g235541, v1g120584, v1g227269, v1g60573, v1g171935, v1g125111, v1g237514, v1g217427, v1g195800 -> Propanoate metabolism, and Acyl-CoA dehydrogenase, N-terminal domain
v1g159736, v1g179716, v1g200530, v1g164768, v1g108550, v1g188937, v1g189124, v1g170851, v1g120584, v1g60573, v1g125111, v1g195800 -> Beta oxidation of octanoyl-CoA to hexanoyl-CoA, and Acyl-CoA dehydrogenase/oxidase, N-terminal domain superfamily
v1g188937, v1g189124, v1g170851, v1g120584, v1g125111, v1g195800 -> Beta oxidation of octanoyl-CoA to hexanoyl-CoA, and Acyl-coenzyme A oxidase N-terminal
v1g158601, v1g188859, v1g235541, v1g227269, v1g171935, v1g237514 -> Mixed, incl. Acyl-CoA oxidase, and propionyl-CoA carboxylase activity
v1g184356, v1g206892, v1g168735, v1g27729, v1g247336, v1g131297, v1g233680, v1g175175, v1g15022, v1g62331, v1g144785, v1g223285, v1g46486, v1g7919, v1g154243, v1g225442, v1g155850 -> Mixed, incl. Beta oxidation of lauroyl-CoA to decanoyl-CoA-CoA, and Acyl-CoA dehydrogenase, conserved site
v1g184356, v1g206892, v1g168735, v1g27729, v1g233680, v1g144785, v1g223285, v1g46486, v1g7919, v1g154243, v1g225442, v1g155850 -> Mixed, incl. Beta oxidation of lauroyl-CoA to decanoyl-CoA-CoA, and 3-hydroxyacyl-CoA dehydrogenase, C-terminal
v1g184356, v1g206892, v1g233680, v1g223285, v1g225442, v1g155850 -> Synthesis of bile acids and bile salts via 7alpha-hydroxycholesterol, and Thiolase, C-terminal
v1g228390, v1g181047, v1g192806, v1g154385, v1g154495, v1g157428 -> Electron transfer flavoprotein, alpha/beta-subunit, N-terminal, and Ubiquinone
v1g173281, v1g247215, v1g132059, v1g219557, v1g155941 -> Eukaryotic translation elongation factor 1 complex, and Mss4/translationally controlled tumour-associated TCTP
v1g66419, v1g88098, v1g89324, v1g232288, v1g162924, v1g204823, v1g105387, v1g245813, v1g11026, v1g230812, v1g194219, v1g68074, v1g6637, v1g148720, v1g78078, v1g152547, v1g152765, v1g154099, v1g155052, v1g156960, v1g225908, v1g78435, v1g69081 -> Biotin transport and metabolism, and Leucine catabolic process
v1g66419, v1g88098, v1g89324, v1g232288, v1g162924, v1g204823, v1g245813, v1g11026, v1g230812, v1g194219, v1g68074, v1g148720, v1g152547, v1g152765, v1g154099, v1g155052, v1g78435, v1g69081 -> Biotin transport and metabolism, and Leucine catabolic process
v1g66419, v1g88098, v1g89324, v1g162924, v1g204823, v1g11026, v1g230812, v1g194219, v1g152765, v1g155052 -> Leucine catabolic process, and Biotin carboxylation domain
v1g66419, v1g88098, v1g162924, v1g204823, v1g194219 -> Methylcrotonoyl-CoA carboxylase beta chain MCCB/AccD1-like, and Oxidoreductase activity, acting on the CH-CH group of donors, with a flavin as acceptor
v1g182669, v1g116375, v1g218067, v1g144172, v1g148411 -> fatty-acyl-CoA synthase activity, and Medium-chain fatty acid-CoA ligase activity
v1g89846, v1g233446, v1g127713, v1g18371, v1g46801, v1g224414 -> Acyl-CoA dehydrogenase family member 10/11, N-terminal, and Long-chain fatty acid-CoA ligase activity
v1g237955, v1g228294, v1g199295, v1g228405, v1g234286, v1g95034, v1g203195, v1g36332, v1g241360, v1g97514, v1g204696, v1g102586, v1g103440, v1g167052, v1g106483, v1g243600, v1g244101, v1g209785, v1g168923, v1g117182, v1g70130, v1g214280, v1g124470, v1g247078, v1g130055, v1g217054, v1g235936, v1g131218, v1g217588, v1g131958, v1g218262, v1g218339, v1g219165, v1g219177, v1g220205, v1g60533, v1g221241, v1g143097, v1g221595, v1g69200, v1g145855, v1g222441, v1g152362, v1g224591, v1g224623, v1g225329, v1g155448, v1g76822, v1g156023, v1g157082 -> Mixed, incl. Fatty acid synthase activity, and AMP-binding enzyme, C-terminal domain superfamily
v1g237955, v1g228405, v1g234286, v1g95034, v1g97514, v1g204696, v1g103440, v1g167052, v1g106483, v1g209785, v1g168923, v1g70130, v1g214280, v1g124470, v1g247078, v1g130055, v1g217054, v1g235936, v1g131218, v1g217588, v1g131958, v1g218262, v1g218339, v1g219177, v1g220205, v1g60533, v1g221241, v1g221595, v1g69200, v1g145855, v1g225329, v1g76822 -> Mixed, incl. Phosphopantetheine binding, and AMP-binding enzyme, C-terminal domain superfamily
v1g237955, v1g228405, v1g234286, v1g95034, v1g97514, v1g204696, v1g103440, v1g106483, v1g209785, v1g70130, v1g214280, v1g124470, v1g247078, v1g217054, v1g131218, v1g217588, v1g131958, v1g218339, v1g219177, v1g220205, v1g60533, v1g221241, v1g221595, v1g69200, v1g145855, v1g225329, v1g76822 -> Phosphopantetheine binding, and AMP-binding enzyme, C-terminal domain superfamily
v1g237955, v1g228405, v1g234286, v1g95034, v1g97514, v1g204696, v1g106483, v1g209785, v1g70130, v1g214280, v1g247078, v1g217054, v1g131958, v1g218339, v1g219177, v1g60533, v1g221241, v1g221595, v1g69200, v1g145855, v1g225329, v1g76822 -> Phosphopantetheine binding, and AMP-binding enzyme, C-terminal domain superfamily
v1g237955, v1g228405, v1g234286, v1g95034, v1g97514, v1g106483, v1g209785, v1g70130, v1g247078, v1g218339, v1g219177, v1g60533, v1g221241, v1g221595, v1g69200, v1g145855, v1g76822 -> Mixed, incl. Phosphopantetheine binding, and ACP-like superfamily
v1g228405, v1g234286, v1g95034, v1g106483, v1g70130, v1g247078, v1g60533, v1g221241, v1g221595, v1g76822 -> Phosphopantetheine binding, and ACP-like superfamily
v1g234286, v1g106483, v1g70130, v1g247078, v1g76822 -> Amino acid adenylation domain, and Ketoacyl-synthetase C-terminal extension
v1g228294, v1g199295, v1g203195, v1g36332, v1g241360, v1g102586, v1g244101, v1g117182, v1g219165, v1g143097, v1g222441, v1g152362, v1g224591, v1g224623, v1g155448, v1g156023, v1g157082 -> Mixed, incl. Fatty acid synthase activity, and (3R)-hydroxyacyl-CoA dehydrogenase (NAD) activity
v1g228294, v1g241360, v1g102586, v1g244101, v1g117182, v1g219165, v1g143097, v1g152362, v1g224591, v1g224623, v1g155448, v1g157082 -> Fatty acid biosynthesis, and Malonyltransferase activity
v1g228294, v1g241360, v1g102586, v1g117182, v1g143097, v1g224623, v1g157082 -> Fatty acid biosynthesis
v1g86996, v1g239689, v1g88457, v1g204745, v1g176183, v1g145757 -> Mixed, incl. CDAN1-interacting nuclease 1, and Tripeptidyl-peptidase activity
v1g178214, v1g188332, v1g221778, v1g224676, v1g224927 -> Lipase, eukaryotic, and EF-hand domain
v1g157887, v1g238099, v1g197545, v1g238606, v1g178517, ttc36, v1g198760, v1g239087, v1g199909, v1g239778, v1g161481, v1g89632, v1g201849, v1g92823, KMO, v1g241460, v1g203948, v1g242045, v1g205299, v1g186779, v1g108939, v1g111107, kynu, v1g24191, v1g245522, v1g120378, v1g13173, v1g126268, v1g173158, v1g216488, v1g216490, v1g194069, v1g194136, v1g237576, v1g144589, v1g2741, v1g223819, v1g151948, v1g152485, v1g224680, v1g224753, v1g154217, v1g225623, v1g157033 -> Aromatic amino acid family catabolic process, and Folate biosynthesis
v1g157887, v1g197545, v1g178517, ttc36, v1g198760, v1g239087, v1g239778, v1g89632, v1g201849, v1g92823, KMO, v1g241460, v1g203948, v1g186779, kynu, v1g245522, v1g120378, v1g13173, v1g126268, v1g173158, v1g216488, v1g216490, v1g194069, v1g144589, v1g2741, v1g151948, v1g152485, v1g224680, v1g224753, v1g154217, v1g225623, v1g157033 -> Aromatic amino acid family catabolic process, and Alanine racemase, N-terminal
v1g157887, v1g197545, v1g178517, ttc36, v1g198760, v1g239087, v1g239778, v1g89632, v1g201849, v1g92823, KMO, v1g241460, v1g203948, v1g186779, kynu, v1g245522, v1g13173, v1g126268, v1g173158, v1g144589, v1g2741, v1g151948, v1g152485, v1g224680, v1g154217, v1g157033 -> Aromatic amino acid family catabolic process, and Tryptophan catabolism
v1g157887, v1g178517, v1g198760, v1g239087, v1g201849, v1g92823, KMO, v1g203948, kynu, v1g173158, v1g151948, v1g224680 -> Tryptophan catabolic process
v1g178517, v1g201849, v1g92823, KMO, v1g203948, kynu, v1g173158 -> Anthranilate metabolic process, and cysteine-S-conjugate beta-lyase activity
v1g157887, v1g198760, v1g239087, v1g151948, v1g224680 -> Tryptophan catabolic process to kynurenine
v1g239778, v1g186779, v1g13173, v1g144589, v1g2741, v1g152485, v1g157033 -> Tyrosine catabolism
v1g120378, v1g216488, v1g216490, v1g194069, v1g224753, v1g225623 -> Mixed, incl. Alanine racemase, N-terminal, and Aminotransferases, class-I, pyridoxal-phosphate-binding site
v1g238099, v1g238606, v1g199909, v1g161481, v1g242045, v1g108939, v1g111107, v1g24191, v1g194136, v1g237576, v1g223819 -> Tetrahydrobiopterin metabolic process, and Short chain dehydrogenase
